# Lipid metabolism > lipid degradation > phospholipase activities > phospholipase A1 activities > phospholipase A1 (PA-PLA1)

Organism: Zoysia japonica ssp. nagirizaki
Source: MapMan bin assignment (PLAZA 5.0)

Genes assigned to this bin (2):
- Zjn_sc00071.1.g00470.1.am.mkhc
- Zjn_sc00150.1.g00350.1.sm.mkhc

Identifier: 5.7.2.1.2
Parent bin: Lipid metabolism > lipid degradation > phospholipase activities > phospholipase A1 activities
